L-valine biosynthesis in Sphingobacterium siyangense

Class: Amino-acid biosynthesis. Proteins placed by automatic annotation (unreviewed entries).

Sub-pathway: L-valine from pyruvate
Step 1 of 4: acetolactate synthase (EC 2.2.1.6). Genes: BCY89_10090 (A0A420FM27), BCY89_10095 (A0A420FM37)
  2 pyruvate + H(+) = (2S)-2-acetolactate + CO2 [RHEA:25249]
Step 2 of 4: ketol-acid reductoisomerase (NADP(+)) (EC 1.1.1.86); ketol-acid reductoisomerase [NAD(P)(+)] (EC 1.1.1.383). Genes: ilvC (BCY89_10105, A0A420FM51)
  (2R)-2,3-dihydroxy-3-methylbutanoate + NADP(+) = (2S)-2-acetolactate + NADPH + H(+) [RHEA:22068]
  (2R,3R)-2,3-dihydroxy-3-methylpentanoate + NADP(+) = (S)-2-ethyl-2-hydroxy-3-oxobutanoate + NADPH + H(+) [RHEA:13493]
Step 3 of 4: dihydroxy-acid dehydratase (EC 4.2.1.9). Genes: ilvD (BCY89_26450, A0A420G134)
  (2R)-2,3-dihydroxy-3-methylbutanoate = 3-methyl-2-oxobutanoate + H2O [RHEA:24809]
  (2R,3R)-2,3-dihydroxy-3-methylpentanoate = (S)-3-methyl-2-oxopentanoate + H2O [RHEA:27694]
Step 3 of 4: dihydroxy-acid dehydratase (EC 4.2.1.9). Genes: ilvD (BCY89_10085, A0A420FM21)
  (2R,3R)-2,3-dihydroxy-3-methylpentanoate = (S)-3-methyl-2-oxopentanoate + H2O [RHEA:27694]
  (2R)-2,3-dihydroxy-3-methylbutanoate = 3-methyl-2-oxobutanoate + H2O [RHEA:24809]
Step 4 of 4: branched-chain-amino-acid transaminase (EC 2.6.1.42). Genes: ilvE (BCY89_10080, A0A420FM80), BCY89_25835 (A0A420G1T6)
  L-valine + 2-oxoglutarate = 3-methyl-2-oxobutanoate + L-glutamate [RHEA:24813]
  L-leucine + 2-oxoglutarate = 4-methyl-2-oxopentanoate + L-glutamate [RHEA:18321]
  L-isoleucine + 2-oxoglutarate = (S)-3-methyl-2-oxopentanoate + L-glutamate [RHEA:24801]
